Organism: Helcococcus ovis. Proteins placed by automatic annotation (unreviewed entries).

Sub-pathway: FAD from FMN
Step 1 of 1: FAD synthase (EC 2.7.7.2); riboflavin kinase (EC 2.7.1.26). Genes: EQF91_04590 (A0A4R9C164)
  FMN + ATP + H(+) = FAD + diphosphate [RHEA:17237]
  riboflavin + ATP = FMN + ADP + H(+) [RHEA:14357]

Pathway: FAD biosynthesis (cofactor biosynthesis) in Helcococcus ovis.
